Organism: Oryza sativa Japonica Group

Ligands in cell-cell communication lists:
1. Os06g0104300: listed by PlantPhoneDB; from orthologs

Receptor: Os09g0557900